One subsystem of EMBL GEMs Dietzia alimentaria 72, a genome-scale metabolic model of Dietzia alimentaria 72: 12 reactions and 14 genes.
The model file names no subsystems; reactions are grouped by the subsystem or pathway that their identifiers have in BiGG, VMH, KEGG or MetaCyc, so a group may be only a fragment of its pathway.

- L-Aspartate + ATP <=> 4-Phospho-L-aspartate + ADP in the cytosol. Aspartate kinase (EC 2.7.2.4), encoded by WP_010539981.1.
- L-Aspartate 4-semialdehyde + NADP+ + Phosphate <=> 4-Phospho-L-aspartate + H+ + NADPH in the cytosol. Aspartate-semialdehyde dehydrogenase (EC 1.2.1.11), encoded by WP_010539986.1.
- L-Homoserine + NADP+ <=> L-Aspartate 4-semialdehyde + H+ + NADPH in the cytosol. Homoserine dehydrogenase (NADPH) (EC 1.1.1.3), encoded by WP_010541447.1.
- L-Aspartate 4-semialdehyde + Pyruvate => 2,3-Dihydrodipicolinate + H+ + 2 H2O in the cytosol. Dihydrodipicolinate synthase, encoded by WP_029458241.1.
- 2,3-Dihydrodipicolinate + H+ + NADPH => NADP+ + 2,3,4,5-Tetrahydrodipicolinate in the cytosol. Dihydrodipicolinate reductase (NADPH) (EC 1.3.1.26), encoded by WP_010541596.1.
- H2O + Succinyl-CoA + 2,3,4,5-Tetrahydrodipicolinate => CoA + N-Succinyl-2-L-amino-6-oxoheptanedioate in the cytosol. Tetrahydrodipicolinate succinylase (EC 2.3.1.117), encoded by WP_010541406.1.
- 2-Oxoglutarate + N-Succinyl-LL-2,6-diaminoheptanedioate <=> L-Glutamate + N-Succinyl-2-L-amino-6-oxoheptanedioate in the cytosol. Succinyldiaminopimelate transaminase (EC 2.6.1.17), encoded by WP_010540643.1 or WP_010541405.1.
- ATP + L-Homoserine => ADP + H+ + O-Phospho-L-homoserine in the cytosol. Homoserine kinase (EC 2.7.1.39), encoded by WP_010541449.1.
- H2O + O-Phospho-L-homoserine => Phosphate + L-Threonine in the cytosol. Threonine synthase (EC 4.2.3.1), encoded by WP_010541448.1.
- H2O + N-Succinyl-LL-2,6-diaminoheptanedioate => LL-2,6-Diaminoheptanedioate + Succinate in the cytosol. Succinyl-diaminopimelate desuccinylase (EC 3.5.1.18), encoded by WP_010541407.1 or WP_010541436.1.
- LL-2,6-Diaminoheptanedioate <=> Meso-2,6-Diaminoheptanedioate in the cytosol. Diaminopimelate epimerase (EC 5.1.1.7), encoded by WP_010541619.1.
- Meso-2,6-Diaminoheptanedioate + H+ => CO2 + L-Lysine in the cytosol. Diaminopimelate decarboxylase (EC 4.1.1.20), encoded by WP_033444221.1.

Subsystem: Threonine and Lysine Metabolism